Organism: Asparagus officinalis
Source: MapMan bin assignment (PLAZA 5.0)

Subgroup 1 (7):
evm.TU.AsparagusV1_01.1761.V1.1, evm.TU.AsparagusV1_01.1762.V1.1, evm.TU.AsparagusV1_05.2001.V1.1, evm.TU.AsparagusV1_06.1648.V1.1, evm.TU.AsparagusV1_08.1831.V1.1, evm.TU.AsparagusV1_08.1832.V1.1, evm.TU.AsparagusV1_Unassigned.961.V1.1

Subgroup 2 (1):
evm.TU.AsparagusV1_07.2189.V1.1

Subgroup 3 (2):
evm.TU.AsparagusV1_03.1856.V1.1, evm.TU.AsparagusV1_05.1642.V1.1

Subgroup 4 (2):
evm.TU.AsparagusV1_04.1203.V1.1, evm.TU.AsparagusV1_08.139.V1.1

Subgroup 5 (2):
evm.TU.AsparagusV1_04.590.V1.1, evm.TU.AsparagusV1_10.1583.V1.1

Subgroup 6 (1):
evm.TU.AsparagusV1_01.3334.V1.1

MapMan bin: Chromatin organisation > post-translational histone modification > histone lysine methylation > JmjC group histone demethylase activities
Identifier: 12.3.3.8
Parent bin: Chromatin organisation > post-translational histone modification > histone lysine methylation
Child terms with annotated genes: Chromatin organisation > post-translational histone modification > histone lysine methylation > JmjC group histone demethylase activities > histone demethylase (KDM3) (7); Chromatin organisation > post-translational histone modification > histone lysine methylation > JmjC group histone demethylase activities > histone demethylase (KDM5) (1); Chromatin organisation > post-translational histone modification > histone lysine methylation > JmjC group histone demethylase activities > histone demethylase (JMJD6) (2); Chromatin organisation > post-translational histone modification > histone lysine methylation > JmjC group histone demethylase activities > histone demethylase (PKDM8) (2); Chromatin organisation > post-translational histone modification > histone lysine methylation > JmjC group histone demethylase activities > histone demethylase (PKDM9) (2); Chromatin organisation > post-translational histone modification > histone lysine methylation > JmjC group histone demethylase activities > histone demethylase (PKDM12) (1)
